Clusters of the STRING functional association network
Organism: Drosophila melanogaster
Each line gives the genes, then the name.

CG9346, hfp, scaf6, PNUTS, Psi, Spf45, CG34382, CG32036, CG17454, wcy, CG32037, CG31550 -> Mixed, incl. SWAP/Surp superfamily, and Alternative mRNA splicing, via spliceosome
CG32640, CG11905, CG10063, CG1124, CG31606, CG17681, TotF, TotB, TotZ, fest, CG42494, CG42680, CG43085, CG33225, CG42792, CG10232 -> Mixed, incl. Stress-inducible humoral factor Turandot, and Spindle assembly involved in male meiosis I
CG32640, CG10063, fest, CG42494, CG43085, CG33225 -> Mixed, incl. Spindle assembly involved in male meiosis I, and Hsp70 protein binding
PNUTS, CG34382, CG32036, wcy, CG32037, CG31550 -> Mixed, incl. Regulation of mitotic DNA damage checkpoint, and SWAP/Surp superfamily
TotF, TotB, TotZ, CG42680, CG42792 -> Stress-inducible humoral factor Turandot
CG10803, CG16756, CG3732, LysE, LysS, LysP, LysD, CG32581, Lcp65Ab1, CG31551, Ccp84Ab, sle, CG7523, CG11159, CG6984, CG30460, CG6426, CG6421, CG7798, CG30095, Lime, CG12744, Cyp4p1, CG6967, l(2)03659, Cpr47Ef, CG30062, CG31805, CG1494, LysB, CG16799, CG2852, Ugt317A1, CG7300, CG12012 -> Mixed, incl. Lysozyme activity, and RISC complex binding
CG10803, CG3732, CG32581, Lcp65Ab1, Ccp84Ab, CG6984, CG30460, CG30095, Lime, CG12744, Cyp4p1, CG6967, l(2)03659, Cpr47Ef, CG1494, CG2852, Ugt317A1, CG7300 -> Mostly uncharacterized, incl. RISC complex binding, and Zinc-finger of a C2HC-type
CG10803, CG32581, Lcp65Ab1, Ccp84Ab, CG6984, CG30460, Cyp4p1, CG6967, l(2)03659, Cpr47Ef, CG1494, CG7300 -> Mostly uncharacterized, incl. RISC complex binding, and Zinc-finger of a C2HC-type
CG32581, l(2)03659, Cpr47Ef, CG1494, CG7300 -> Mixed, incl. E3 ubiquitin-protein ligase RNF5/RNF185-like, and ABC transporter C family, six-transmembrane helical domain 1
CG3732, CG30095, Lime, CG12744, CG2852, Ugt317A1 -> Mixed, incl. Cyclophilin-type peptidyl-prolyl cis-trans isomerase, and Lipopolysaccharide binding
CG16756, LysE, LysS, LysP, LysD, CG31551, sle, CG11159, CG6426, CG6421, CG7798, CG30062, CG31805, LysB, CG16799 -> Lysozyme activity
CG16756, LysE, LysS, LysP, LysD, CG11159, CG6426, CG7798, CG30062, LysB -> Glycoside hydrolase, family 22
CG16756, CG11159, CG6426, CG7798, CG30062 -> Glycoside hydrolase, family 22
CG2233, CG1468, CG30392, CG9205, CG14949, slow, CG17032, CG13315, CG32407, Npc1b, CG10031, CG16713, Npc2a, CG11912, CG6739, Npc1a, CG12517, CG14933, CAH1, CG33120, Hf, Mtp, Npc2c, Npc2b, CG31313, cv-d, Npc2f, CG5590, CG1951, Obp99c, Npc2h, Npc2g, Gbp1, CG10799, CG12926, CheA56a, CG34253, LpR2, Npc2e, LpR1, Apoltp, CG3556, GLaz, CG11151, CG1143, apolpp, Gbp3, CG16704, CG14069, CG44008, Ssl2, CG4716, Gbp2, IM33, CG32695, CG4367 -> Mixed, incl. Sterol transport, and Cobalamin (Cbl, vitamin B12) transport and metabolism
CG30392, CG9205, slow, CG17032, CG32407, Npc1b, Npc2a, CG11912, CG6739, Npc1a, Mtp, Npc2c, Npc2b, cv-d, Npc2f, CG5590, CG1951, Npc2h, Npc2g, CG12926, CheA56a, LpR2, Npc2e, LpR1, Apoltp, CG3556, GLaz, CG11151, Ssl2 -> Mixed, incl. Sterol transport, and Cobalamin (Cbl, vitamin B12) transport and metabolism
CG30392, CG9205, slow, CG32407, CG11912, CG6739, Mtp, cv-d, CG5590, CG12926, LpR2, LpR1, Apoltp, CG3556, GLaz, CG11151 -> Mixed, incl. Cobalamin (Cbl, vitamin B12) transport and metabolism, and Vitellogenin, N-terminal
CG30392, CG9205, CG32407, CG5590, CG12926, CG11151 -> Mixed, incl. SCP2 sterol-binding domain, and Glycolipid transfer protein (GLTP)
CG9346, hfp, scaf6, Psi, Spf45, CG17454 -> SWAP/Surp, and Alternative mRNA splicing, via spliceosome
slow, CG11912, CG6739, LpR2, LpR1, CG3556 -> Lipoprotein particle binding, and Uptake of dietary cobalamins into enterocytes
CG17032, Npc1b, Npc2a, Npc1a, Npc2c, Npc2b, Npc2f, CG1951, Npc2h, Npc2g, Npc2e, Ssl2 -> Cholesterol transport, and Amine-lyase activity
Npc2a, Npc1a, Npc2c, Npc2b, Npc2h, Npc2g, Npc2e -> Sterol transport protein NPC2-like
CG2233, CG1468, CG14949, CG13315, CG10031, CG16713, CG12517, CG14933, CAH1, Hf, CG31313, Obp99c, Gbp1, CG10799, CG1143, apolpp, Gbp3, CG16704, CG14069, CG44008, CG4716, Gbp2, IM33, CG32695, CG4367 -> Mixed, incl. Cytokine activity, and Proteinase inhibitor I2, Kunitz, conserved site
CG2233, CG1468, CG13315, CG10031, CG16713, CG12517, Obp99c, Gbp1, CG10799, apolpp, Gbp3, CG16704, CG14069, Gbp2, IM33, CG32695 -> Mixed, incl. Cytokine activity, and Transforming growth factor beta binding
CG2233, CG1468, CG13315, CG10031, CG16713, Obp99c, CG10799, apolpp, CG16704, IM33, CG32695 -> Mixed, incl. Transforming growth factor beta binding, and Lipoprotein transport
CG2233, CG1468, CG13315, Obp99c, apolpp -> Mixed, incl. Lipoprotein transport, and Insect pheromone/odorant binding protein domains.
CG12517, Gbp1, Gbp3, CG14069, Gbp2 -> Cytokine activity
CG14949, CAH1, Hf, CG1143, CG4716, CG4367 -> Mixed, incl. Reversible hydration of carbon dioxide, and Cellulose/chitin-binding protein, N-terminal
Lapsyn, Lsp1gamma, CG13912, CG15201, Lsp1alpha, Fbp1, CG8745, CG31751, CG16772, Cpr49Ac, CG10513, CG33337, CG7342, CG7320, CG13962, Obp99b, Tsp42Ep, CG42500, rad, Fbp2, CG44956, CG31997, Lsp2, Lsp1beta, CG8100 -> Mixed, incl. Hemocyanin/hexamerin, and Lysine catabolism
Lsp1gamma, Lsp1alpha, Fbp1, CG13962, Obp99b, Tsp42Ep, Fbp2, Lsp2, Lsp1beta, CG8100 -> Hemocyanin/hexamerin, and Alcohol dehydrogenase, Ceratitis-type
Lsp1gamma, Lsp1alpha, Obp99b, Lsp2, Lsp1beta -> Storage protein
CG13912, CG8745, CG31751, CG16772, Cpr49Ac, CG10513, CG33337, CG7342, CG42500, CG44956 -> Mixed, incl. Lysine catabolism, and DIM protein
CG16772, Cpr49Ac, CG10513, CG33337, CG7342 -> Mixed, incl. Nose resistant-to-fluoxetine protein, N-terminal, and Organic anion transport
CG9993, bgcn, CG4563, CG32641, CG14191, CG14073, CG4098, CG13313, Cyp4e3, Mal-B1, CG18542, CG32939, Unc-115b, CG6908, CG6834, CG3397, cona, GILT2, CG17781, CG11790, CG5770, CG13215, CG12826, CG4927, CG13658, CG32379, CG34109, Unc-115a, CG42857, CG43055, CG43061, CG34031, hts, CG4250, CG13527, raw, CG31832, CG33301, CG15369, Ms, CG12224 -> Mostly uncharacterized, incl. Miscellaneous transport and binding events, and L-galactose dehydrogenase-like
CG4563, CG14191, Cyp4e3, Mal-B1, CG18542, CG32939, CG6834, CG3397, GILT2, CG11790, CG5770, CG4927, CG13658, CG43055, CG43061, CG4250, CG31832, CG33301 -> Mostly uncharacterized, incl. L-galactose dehydrogenase-like, and Induction of bacterial agglutination
CG18542, CG13658, CG43055, CG43061, CG31832, CG33301 -> Mixed, incl. Induction of bacterial agglutination, and Transmembrane receptor protein tyrosine kinase activator activity
CG4563, CG14191, Mal-B1, CG6834, CG5770, CG4250 -> Mixed, incl. Maltose metabolic process, and Protein TsetseEP
CG9993, bgcn, CG14073, CG4098, CG13313, Unc-115b, cona, CG17781, CG13215, CG12826, CG32379, CG34109, Unc-115a, CG42857, CG34031, hts, CG13527, CG15369, CG12224 -> Mixed, incl. Miscellaneous transport and binding events, and ADP-ribose pyrophosphatase, mitochondrial
CG9993, bgcn, CG14073, cona, CG17781, CG13215, CG12826, CG34109, CG13527, CG15369 -> Mixed, incl. G-quadruplex RNA binding, and Protein of unknown function DUF389
bgcn, CG14073, cona, CG13527, CG15369 -> Mixed, incl. G-quadruplex RNA binding, and Cystatin domain
CG9993, CG17781, CG13215, CG12826, CG34109 -> Mixed, incl. Protein of unknown function DUF389, and fatty-acyl-CoA biosynthetic process
